Arginine and proline metabolism - Candidatus Tokpelaia hoelldoblerii
KEGG pathway thd00330
Organism: Candidatus Tokpelaia hoelldoblerii (Prokaryotes > Bacteria > Alphaproteobacteria > Tokpelaia)
Projected from a reference pathway through KEGG orthologs, so not all of it need apply to this organism.
Class: Metabolism > Amino acid metabolism

## Proline biosynthesis, glutamate => proline (module M00015, complete in this genome)
1. L-Glutamate => L-Glutamyl 5-phosphate. ATP + L-Glutamate <=> ADP + L-Glutamyl 5-phosphate (R00239, EC 2.7.2.11). Catalysed by glutamate 5-kinase: proB (BHV28_11260).
2. L-Glutamyl 5-phosphate => L-Glutamate 5-semialdehyde. L-Glutamate 5-semialdehyde + Orthophosphate + NADP+ <=> L-Glutamyl 5-phosphate + NADPH + H+ (R03313, EC 1.2.1.41). Catalysed by glutamate-5-semialdehyde dehydrogenase: proA (BHV28_11250).
3. L-Glutamate 5-semialdehyde <=> (S)-1-Pyrroline-5-carboxylate. L-Glutamate 5-semialdehyde <=> (S)-1-Pyrroline-5-carboxylate + H2O (R03314). Non-enzymatic.
4. (S)-1-Pyrroline-5-carboxylate <=> L-Proline. L-Proline + NADP+ <=> (S)-1-Pyrroline-5-carboxylate + NADPH + H+ (R01251, EC 1.5.1.2). Catalysed by pyrroline-5-carboxylate reductase: proC (BHV28_11510).

## Polyamine biosynthesis, arginine => ornithine => putrescine (module M00134, complete in this genome)
1. L-Arginine => L-Ornithine. L-Arginine + H2O <=> L-Ornithine + Urea (R00551, EC 3.5.3.1). Catalysed by arginase: BHV28_15710.
2. L-Ornithine => Putrescine. L-Ornithine <=> Putrescine + CO2 (R00670, EC 4.1.1.17). Catalysed by ornithine decarboxylase: BHV28_16820.

## Proline degradation, proline => glutamate (module M00970, complete in this genome)
1. L-Proline => (S)-1-Pyrroline-5-carboxylate. L-Proline + Quinone <=> (S)-1-Pyrroline-5-carboxylate + Hydroquinone (R01253, EC 1.5.5.2). Catalysed by RHH-type transcriptional regulator, proline utilization regulon repressor / proline dehydrogenase / delta 1-pyrroline-5-carboxylate dehydrogenase: putA (BHV28_01280).
2. (S)-1-Pyrroline-5-carboxylate <=> L-Glutamate 5-semialdehyde. L-Glutamate 5-semialdehyde <=> (S)-1-Pyrroline-5-carboxylate + H2O (R03314). Non-enzymatic.
3. L-Glutamate 5-semialdehyde => L-Glutamate. L-Glutamate 5-semialdehyde + NADP+ + H2O <=> L-Glutamate + NADPH + H+ (R13148, EC 1.2.1.88). Catalysed by RHH-type transcriptional regulator, proline utilization regulon repressor / proline dehydrogenase / delta 1-pyrroline-5-carboxylate dehydrogenase: putA.

## Further reactions
* N4-Acetylaminobutanal => 4-Acetamidobutanoate. N4-Acetylaminobutanal + NAD+ + H2O <=> 4-Acetamidobutanoate + NADH + H+ (R05050, EC 1.2.1.3). Catalysed by aldehyde dehydrogenase (NAD+): BHV28_04780.
* gamma-L-Glutamylputrescine => gamma-Glutamyl-gamma-aminobutyraldehyde. gamma-L-Glutamylputrescine + H2O + Oxygen <=> gamma-Glutamyl-gamma-aminobutyraldehyde + Ammonia + Hydrogen peroxide (R07415, EC 1.4.3.-). Catalysed by gamma-glutamylputrescine oxidase: BHV28_14330, BHV28_16100.
* (S)-1-Pyrroline-5-carboxylate <=> L-Proline. L-Proline + NAD+ <=> (S)-1-Pyrroline-5-carboxylate + NADH + H+ (R01248, EC 1.5.1.2). Catalysed by pyrroline-5-carboxylate reductase: proC.
* 4-Aminobutyraldehyde => 4-Aminobutanoate. 4-Aminobutyraldehyde + NADP+ + H2O <=> 4-Aminobutanoate + NADPH + H+ (R01986, EC 1.2.1.3). Catalysed by aldehyde dehydrogenase (NAD+): BHV28_04780.
* 4-Aminobutyraldehyde => 4-Aminobutanoate. 4-Aminobutyraldehyde + NAD+ + H2O <=> 4-Aminobutanoate + NADH + H+ (R02549, EC 1.2.1.3). Catalysed by aldehyde dehydrogenase (NAD+): BHV28_04780.
* Carboxyspermidine => Spermidine. Carboxyspermidine <=> Spermidine + CO2 (R09081, EC 4.1.1.96). Catalysed by carboxynorspermidine decarboxylase: nspC (BHV28_00480).
* Creatinine <=> Creatine. Creatinine + H2O <=> Creatine (R01884, EC 3.5.2.10). Catalysed by creatinine amidohydrolase: BHV28_04510.
* Creatinine => N-Methylhydantoin. Creatinine + H2O <=> N-Methylhydantoin + Ammonia (R02922, EC 3.5.4.21). Catalysed by cytosine/creatinine deaminase: BHV28_10390.
* L-Glutamate 5-semialdehyde => L-Glutamate. L-Glutamate 5-semialdehyde + NAD+ + H2O <=> L-Glutamate + NADH + H+ (R00245, EC 1.2.1.88). Catalysed by RHH-type transcriptional regulator, proline utilization regulon repressor / proline dehydrogenase / delta 1-pyrroline-5-carboxylate dehydrogenase: putA.
* (S)-1-Pyrroline-5-carboxylate => L-Glutamate. (S)-1-Pyrroline-5-carboxylate + NAD+ + 2 H2O <=> L-Glutamate + NADH + H+ (R00707, EC 1.2.1.88). Catalysed by RHH-type transcriptional regulator, proline utilization regulon repressor / proline dehydrogenase / delta 1-pyrroline-5-carboxylate dehydrogenase: putA.
* L-1-Pyrroline-3-hydroxy-5-carboxylate => Hydroxyproline. Hydroxyproline + NAD+ <=> L-1-Pyrroline-3-hydroxy-5-carboxylate + NADH + H+ (R03291, EC 1.5.1.2). Catalysed by pyrroline-5-carboxylate reductase: proC.
* L-1-Pyrroline-3-hydroxy-5-carboxylate => Hydroxyproline. Hydroxyproline + NADP+ <=> L-1-Pyrroline-3-hydroxy-5-carboxylate + NADPH + H+ (R03293, EC 1.5.1.2). Catalysed by pyrroline-5-carboxylate reductase: proC.
* L-4-Hydroxyglutamate semialdehyde => L-erythro-4-Hydroxyglutamate. L-erythro-4-Hydroxyglutamate + NADH + H+ <=> L-4-Hydroxyglutamate semialdehyde + NAD+ + H2O (R05051, EC 1.2.1.88). Catalysed by RHH-type transcriptional regulator, proline utilization regulon repressor / proline dehydrogenase / delta 1-pyrroline-5-carboxylate dehydrogenase: putA.
* L-erythro-4-Hydroxyglutamate => (4R)-4-Hydroxy-2-oxoglutarate. L-erythro-4-Hydroxyglutamate + 2-Oxoglutarate <=> (4R)-4-Hydroxy-2-oxoglutarate + L-Glutamate (R05052, EC 2.6.1.1). Catalysed by aspartate aminotransferase: aatA1 (BHV28_09760).
* L-erythro-4-Hydroxyglutamate => (4R)-4-Hydroxy-2-oxoglutarate. D-Aspartate + (4R)-4-Hydroxy-2-oxoglutarate <=> Oxaloacetate + L-erythro-4-Hydroxyglutamate (R05053, EC 2.6.1.21). Catalysed by D-alanine transaminase: BHV28_17150.
* L-1-Pyrroline-3-hydroxy-5-carboxylate => L-erythro-4-Hydroxyglutamate. L-1-Pyrroline-3-hydroxy-5-carboxylate + NAD+ + 2 H2O <=> L-erythro-4-Hydroxyglutamate + NADH + H+ (R04444, EC 1.2.1.88). Catalysed by RHH-type transcriptional regulator, proline utilization regulon repressor / proline dehydrogenase / delta 1-pyrroline-5-carboxylate dehydrogenase: putA.
* L-1-Pyrroline-3-hydroxy-5-carboxylate => L-erythro-4-Hydroxyglutamate. L-1-Pyrroline-3-hydroxy-5-carboxylate + NADP+ + 2 H2O <=> L-erythro-4-Hydroxyglutamate + NADPH + H+ (R04445, EC 1.2.1.88). Catalysed by RHH-type transcriptional regulator, proline utilization regulon repressor / proline dehydrogenase / delta 1-pyrroline-5-carboxylate dehydrogenase: putA.
* L-Ornithine <=> L-Proline. L-Ornithine <=> L-Proline + Ammonia (R00671, EC 4.3.1.12). Catalysed by ornithine cyclodeaminase: arcb3 (BHV28_07820).
* Carboxynorspermidine => Norspermidine. Carboxynorspermidine <=> Norspermidine + CO2 (R09082, EC 4.1.1.96). Catalysed by carboxynorspermidine decarboxylase: nspC.

## Modules complete in this genome
* Polyamine biosynthesis, arginine => ornithine => putrescine (M00134)
* Proline biosynthesis, glutamate => proline (M00015)
* Proline degradation, proline => glutamate (M00970)
